Prephenate biosynthesis in Absidia glauca

Class: Metabolic intermediate biosynthesis. Proteins placed by automatic annotation (unreviewed entries).

Sub-pathway: prephenate from chorismate
Step 1 of 1: chorismate mutase (EC 5.4.99.5). Genes: ABSGL_12763.1 scaffold 13503 (A0A168RM42)
  chorismate = prephenate [RHEA:13897]
